Organism: Phyllostomus discolor. Proteins placed by automatic annotation (unreviewed entries).

Sub-pathway: (S)-3-hydroxy-3-methylglutaryl-CoA from 3-isovaleryl-CoA
Step 1 of 3: isovaleryl-CoA dehydrogenase (EC 1.3.8.4); short-chain acyl-CoA dehydrogenase (EC 1.3.8.1). Genes: IVD (A0A7E6E9G6)
  3-methylbutanoyl-CoA + oxidized [electron-transfer flavoprotein] + H(+) = 3-methylbut-2-enoyl-CoA + reduced [electron-transfer flavoprotein] [RHEA:12276]
  pentanoyl-CoA + oxidized [electron-transfer flavoprotein] + H(+) = (2E)-pentenoyl-CoA + reduced [electron-transfer flavoprotein] [RHEA:43456]
  butanoyl-CoA + oxidized [electron-transfer flavoprotein] + H(+) = (2E)-butenoyl-CoA + reduced [electron-transfer flavoprotein] [RHEA:24004]
  hexanoyl-CoA + oxidized [electron-transfer flavoprotein] + H(+) = (2E)-hexenoyl-CoA + reduced [electron-transfer flavoprotein] [RHEA:43464]
Step 1 of 3: isovaleryl-CoA dehydrogenase (EC 1.3.8.4); short-chain acyl-CoA dehydrogenase (EC 1.3.8.1). Genes: IVD (A0A6J2L850)
  3-methylbutanoyl-CoA + oxidized [electron-transfer flavoprotein] + H(+) = 3-methylbut-2-enoyl-CoA + reduced [electron-transfer flavoprotein] [RHEA:12276]
  hexanoyl-CoA + oxidized [electron-transfer flavoprotein] + H(+) = (2E)-hexenoyl-CoA + reduced [electron-transfer flavoprotein] [RHEA:43464]
  butanoyl-CoA + oxidized [electron-transfer flavoprotein] + H(+) = (2E)-butenoyl-CoA + reduced [electron-transfer flavoprotein] [RHEA:24004]
  pentanoyl-CoA + oxidized [electron-transfer flavoprotein] + H(+) = (2E)-pentenoyl-CoA + reduced [electron-transfer flavoprotein] [RHEA:43456]
Step 2 of 3: methylcrotonoyl-CoA carboxylase (EC 6.4.1.4). Genes: MCCC2 (A0A6J2MRS7)
  3-methylbut-2-enoyl-CoA + hydrogencarbonate + ATP = 3-methyl-(2E)-glutaconyl-CoA + ADP + phosphate + H(+) [RHEA:13589]

Pathway: L-leucine degradation (amino-acid degradation) in Phyllostomus discolor.
